Pathway: Methane metabolism - Turicibacter sp. H121
KEGG pathway tur00680
Organism: Turicibacter sp. H121 (Prokaryotes > Bacteria > other Bacillota > Turicibacter)
Projected from a reference pathway through KEGG orthologs, so not all of it need apply to this organism.
Class: Metabolism > Energy metabolism

Methane is metabolized principally by methanotrophs and methanogens in the global carbon cycle. Methanotrophs consume methane as the only source of carbon, while methanogens produce methane as a metabolic byproduct. Methylotrophs, which are microorganisms that can obtain energy for growth by oxidizing one-carbon compounds, such as methanol and methane, are situated between methanotrophs and methanogens. Methanogens can obtain energy for growth by converting a limited number of substrates to methane under anaerobic conditions. Three types of methanogenic pathways are known: CO2 to methane, methanol to methane, and acetate to methane. Methanogens use 2-mercaptoethanesulfonate (CoM; coenzyme M) as the terminal methyl carrier in methanogenesis and have four enzymes for CoM biosynthesis. Coenzyme B-Coenzyme M heterodisulfide reductase (Hdr), requiring for the final reaction steps of methanogenic pathway, is divided into two types: cytoplasmic HdrABC in most methanogens and membrane-bound HdrED in Methanosarcina species. In methanotrophs and methyltrophs methane is oxidized to form formaldehyde, which is at the diverging point for further oxidation to CO2 for energy source and assimilation for biosynthesis. There are three pathways that convert formaldehyde to C2 or C3 compounds: serine pathway, ribulose monophosphate pathway, and xylulose monophosphate pathway. The first two pathways are found in prokaryotes and the third is found in yeast. As a special case of methylotrophs, various amines can be used as carbon sources in trimethylamine metabolism.

Formaldehyde assimilation, ribulose monophosphate pathway (module M00345, partly present)
(1) D-Ribulose 5-phosphate + Formaldehyde => D-arabino-Hex-3-ulose 6-phosphate. Reaction R05338. No gene is listed for this step.
(2) D-arabino-Hex-3-ulose 6-phosphate => D-Fructose 6-phosphate. Reaction R05339. No gene is listed for this step.
(3) D-Fructose 6-phosphate => D-Fructose 1,6-bisphosphate. ATP + D-Fructose 6-phosphate <=> ADP + D-Fructose 1,6-bisphosphate (R00756, EC 2.7.1.11). Catalysed by 6-phosphofructokinase 1: AT726_02755.
(4) D-Fructose 1,6-bisphosphate <=> D-Glyceraldehyde 3-phosphate. D-Fructose 1,6-bisphosphate <=> Glycerone phosphate + D-Glyceraldehyde 3-phosphate (R01068, EC 4.1.2.13). Catalysed by fructose-bisphosphate aldolase, class II: AT726_07900.

Further reactions
- Glycine => L-Serine. 5,10-Methylenetetrahydrofolate + Glycine + H2O <=> Tetrahydrofolate + L-Serine (R00945, EC 2.1.2.1). Catalysed by glycine hydroxymethyltransferase: glyA (AT726_06400).
- 2-Phospho-D-glycerate <=> Phosphoenolpyruvate. 2-Phospho-D-glycerate <=> Phosphoenolpyruvate + H2O (R00658, EC 4.2.1.11). Catalysed by enolase 1/2/3: eno (AT726_07715).
- Acetate <=> Acetyl phosphate. ATP + Acetate <=> ADP + Acetyl phosphate (R00315, EC 2.7.2.1). Catalysed by acetate kinase: AT726_02770.
- Acetyl phosphate <=> Acetyl-CoA. Acetyl-CoA + Orthophosphate <=> CoA + Acetyl phosphate (R00230, EC 2.3.1.8). Catalysed by phosphate acetyltransferase: eutD (AT726_05625).
- D-Fructose 1,6-bisphosphate => D-Fructose 6-phosphate. D-Fructose 1,6-bisphosphate + H2O <=> D-Fructose 6-phosphate + Orthophosphate (R00762, EC 3.1.3.11). Catalysed by fructose-1,6-bisphosphatase II: AT726_06520.
- L-Serine => 5,10-Methylenetetrahydromethanopterin. L-Serine + 5,6,7,8-Tetrahydromethanopterin <=> 5,10-Methylenetetrahydromethanopterin + Glycine + H2O (R09099, EC 2.1.2.1). Catalysed by glycine hydroxymethyltransferase: glyA.
- 2-Phospho-D-glycerate <=> 3-Phospho-D-glycerate (R01518, EC 5.4.2.12). Catalysed by 2,3-bisphosphoglycerate-independent phosphoglycerate mutase: AT726_07705.
